Lipoic acid metabolism - Zootoca vivipara (common lizard)
KEGG pathway zvi00785
Organism: Zootoca vivipara (common lizard) (Eukaryotes > Animals > Reptiles > Squamata)
The steps and any description are KEGG's general ones. This genome's genes are matched to them by orthology.
Class: Metabolism > Metabolism of cofactors and vitamins

Pyruvate oxidation, pyruvate => acetyl-CoA (module M00307, complete in this genome)
Step 1: Pyruvate + Thiamin diphosphate => 2-(alpha-Hydroxyethyl)thiamine diphosphate. Pyruvate + Thiamin diphosphate <=> 2-(alpha-Hydroxyethyl)thiamine diphosphate + CO2 (R00014, EC 1.2.4.1). Catalysed by pyruvate dehydrogenase E1 component subunit alpha: PDHA1 (118085641); pyruvate dehydrogenase E1 component subunit beta: PDHB (118080064).
Step 2: 2-(alpha-Hydroxyethyl)thiamine diphosphate + Enzyme N6-(lipoyl)lysine <=> [Dihydrolipoyllysine-residue acetyltransferase] S-acetyldihydrolipoyllysine + Thiamin diphosphate (R03270, EC 1.2.4.1). Catalysed by pyruvate dehydrogenase E1 component subunit alpha: PDHA1; pyruvate dehydrogenase E1 component subunit beta: PDHB.
Step 3: [Dihydrolipoyllysine-residue acetyltransferase] S-acetyldihydrolipoyllysine => Acetyl-CoA + Enzyme N6-(dihydrolipoyl)lysine. Acetyl-CoA + Enzyme N6-(dihydrolipoyl)lysine <=> CoA + [Dihydrolipoyllysine-residue acetyltransferase] S-acetyldihydrolipoyllysine (R02569, EC 2.3.1.12). Catalysed by pyruvate dehydrogenase E2 component (dihydrolipoyllysine-residue acetyltransferase): DLAT (118097072).
* Alternative to steps 1-3: Pyruvate => Acetyl-CoA. Pyruvate + CoA + NAD+ <=> Acetyl-CoA + CO2 + NADH + H+ (R00209, EC 1.2.1.104). Catalysed by pyruvate dehydrogenase E1 component subunit alpha: PDHA1; pyruvate dehydrogenase E1 component subunit beta: PDHB; dihydrolipoyl dehydrogenase: DLD (118090607); pyruvate dehydrogenase E2 component (dihydrolipoyllysine-residue acetyltransferase): DLAT.
Step 4: Enzyme N6-(dihydrolipoyl)lysine <=> Enzyme N6-(lipoyl)lysine. Enzyme N6-(dihydrolipoyl)lysine + NAD+ <=> Enzyme N6-(lipoyl)lysine + NADH + H+ (R07618, EC 1.8.1.4). Catalysed by dihydrolipoyl dehydrogenase: DLD.

Glycine cleavage system (module M00621, complete in this genome)
Step 1: Glycine + Lipoylprotein <=> [Protein]-S8-aminomethyldihydrolipoyllysine + CO2 (R03425, EC 1.4.4.2). Catalysed by glycine cleavage system P protein (glycine dehydrogenase): GLDC (118075413).
Step 2: [Protein]-S8-aminomethyldihydrolipoyllysine + Tetrahydrofolate <=> Dihydrolipoylprotein + 5,10-Methylenetetrahydrofolate + Ammonia (R04125, EC 2.1.2.10). Catalysed by glycine cleavage system T protein (aminomethyltransferase): AMT (118080545).
Step 3: Dihydrolipoylprotein <=> Lipoylprotein. Dihydrolipoylprotein + NAD+ <=> Lipoylprotein + NADH + H+ (R03815, EC 1.8.1.4). Catalysed by dihydrolipoyl dehydrogenase: DLD.
Step 4: From the substrate of step 2: Glycine + Tetrahydrofolate => Ammonia + 5,10-Methylenetetrahydrofolate. Glycine + Tetrahydrofolate + NAD+ <=> 5,10-Methylenetetrahydrofolate + Ammonia + CO2 + NADH + H+ (R01221, EC 1.4.1.27). Catalysed by glycine cleavage system P protein (glycine dehydrogenase): GLDC; dihydrolipoyl dehydrogenase: DLD; glycine cleavage system T protein (aminomethyltransferase): AMT.

Lipoic acid biosynthesis, animals and bacteria, octanoyl-ACP => dihydrolipoyl-H => dihydrolipoyl-E2 (module M00883, complete in this genome)
Step 1: Octanoyl-[acp] => [Glycine cleavage system H]-N6-octanoyl-L-lysine. Octanoyl-[acp] + Glycine cleavage system H <=> [Glycine cleavage system H]-N6-octanoyl-L-lysine + Acyl-carrier protein (R12428, EC 2.3.1.181). Catalysed by lipoyl(octanoyl) transferase 2: LIPT2 (118085056).
Step 2: [Glycine cleavage system H]-N6-octanoyl-L-lysine => Dihydrolipoylprotein. [Glycine cleavage system H]-N6-octanoyl-L-lysine + [Fe-S] cluster scaffold protein carrying a [4Fe-4S]2+ cluster + 2 S-Adenosyl-L-methionine + 2 Reduced [2Fe-2S] ferredoxin + 8 H+ <=> Dihydrolipoylprotein + [Fe-S] cluster scaffold protein + 2 Hydrogen sulfide + 4 Fe2+ + 2 L-Methionine + 2 5'-Deoxyadenosine + 2 Oxidized [2Fe-2S] ferredoxin (R12424, EC 2.8.1.8). Catalysed by lipoyl synthase: LIAS (118083460).
Step 3: Dihydrolipoylprotein => Enzyme N6-(dihydrolipoyl)lysine. Dihydrolipoylprotein + Lipoyl-carrier protein E2 <=> Glycine cleavage system H + Enzyme N6-(dihydrolipoyl)lysine (R12432, EC 2.3.1.204). Catalysed by lipoyltransferase 1: LIPT1 (118085174).

Lipoic acid biosynthesis, plants and bacteria, octanoyl-ACP => dihydrolipoyl-E2/H (module M00881, partly present)
Step 1: Octanoyl-[acp] => [Lipoyl-carrier protein E2]-N6-octanoyl-L-lysine. Octanoyl-[acp] + Lipoyl-carrier protein E2 <=> [Lipoyl-carrier protein E2]-N6-octanoyl-L-lysine + Acyl-carrier protein (R12427, EC 2.3.1.181). Catalysed by lipoyltransferase 1: LIPT1.
Step 2: [Lipoyl-carrier protein E2]-N6-octanoyl-L-lysine => Enzyme N6-(dihydrolipoyl)lysine. [Lipoyl-carrier protein E2]-N6-octanoyl-L-lysine + [Fe-S] cluster scaffold protein carrying a [4Fe-4S]2+ cluster + 2 S-Adenosyl-L-methionine + 2 Reduced [2Fe-2S] ferredoxin + 8 H+ <=> Enzyme N6-(dihydrolipoyl)lysine + [Fe-S] cluster scaffold protein + 2 Hydrogen sulfide + 4 Fe2+ + 2 L-Methionine + 2 5'-Deoxyadenosine + 2 Oxidized [2Fe-2S] ferredoxin (R12423, EC 2.8.1.8). Catalysed by lipoyl synthase: LIAS.
Step 3: From the substrate of step 1: Octanoyl-[acp] => [Glycine cleavage system H]-N6-octanoyl-L-lysine. Reaction R12428 (LIPT2), as in step 1 of module M00883.
Step 4: [Glycine cleavage system H]-N6-octanoyl-L-lysine => Dihydrolipoylprotein. Reaction R12424 (LIAS), as in step 2 of module M00883.

Further reactions
* Links Enzyme N6-(dihydrolipoyl)lysine + 2-Methylpropanoyl-CoA and [Dihydrolipoyllysine-residue (2-methylpropanoyl)transferase] S-(2-methylpropanoyl)dihydrolipoyllysine. 2-Methylpropanoyl-CoA + Enzyme N6-(dihydrolipoyl)lysine <=> CoA + [Dihydrolipoyllysine-residue (2-methylpropanoyl)transferase] S-(2-methylpropanoyl)dihydrolipoyllysine (R02662, EC 2.3.1.168). Catalysed by 2-oxoisovalerate dehydrogenase E2 component (dihydrolipoyl transacylase): DBT (118088733).
* Links Enzyme N6-(dihydrolipoyl)lysine + (S)-2-Methylbutanoyl-CoA and [Dihydrolipoyllysine-residue (2-methylpropanoyl)transferase] S-(2-methylbutanoyl)dihydrolipoyllysine. (S)-2-Methylbutanoyl-CoA + Enzyme N6-(dihydrolipoyl)lysine <=> CoA + [Dihydrolipoyllysine-residue (2-methylpropanoyl)transferase] S-(2-methylbutanoyl)dihydrolipoyllysine (R03174, EC 2.3.1.168). Catalysed by 2-oxoisovalerate dehydrogenase E2 component (dihydrolipoyl transacylase): DBT.
* Links Enzyme N6-(dihydrolipoyl)lysine + 3-Methylbutanoyl-CoA and [Dihydrolipoyllysine-residue (2-methylpropanoyl)transferase] S-(3-methylbutanoyl)dihydrolipoyllysine. 3-Methylbutanoyl-CoA + Enzyme N6-(dihydrolipoyl)lysine <=> CoA + [Dihydrolipoyllysine-residue (2-methylpropanoyl)transferase] S-(3-methylbutanoyl)dihydrolipoyllysine (R04097, EC 2.3.1.168). Catalysed by 2-oxoisovalerate dehydrogenase E2 component (dihydrolipoyl transacylase): DBT.
* 2-Oxoglutarate + Thiamin diphosphate => 3-Carboxy-1-hydroxypropyl-ThPP. 2-Oxoglutarate + Thiamin diphosphate <=> 3-Carboxy-1-hydroxypropyl-ThPP + CO2 (R00621, EC 1.2.4.2). Catalysed by 2-oxoglutarate dehydrogenase E1 component: OGDHL (118096253), OGDH (118097410).
* 3-Carboxy-1-hydroxypropyl-ThPP + Enzyme N6-(lipoyl)lysine <=> [Dihydrolipoyllysine-residue succinyltransferase] S-succinyldihydrolipoyllysine + Thiamin diphosphate (R03316, EC 1.2.4.2). Catalysed by 2-oxoglutarate dehydrogenase E1 component: OGDHL, OGDH.
* Links Thiamin diphosphate + 3-Methyl-2-oxobutanoic acid and 2-Methyl-1-hydroxypropyl-ThPP. 3-Methyl-2-oxobutanoic acid + Thiamin diphosphate <=> 2-Methyl-1-hydroxypropyl-ThPP + CO2 (R07599, EC 1.2.4.4). Catalysed by 2-oxoisovalerate dehydrogenase E1 component subunit alpha: BCKDHA (118086357); 2-oxoisovalerate dehydrogenase E1 component subunit beta: BCKDHB (118082304).
* Links 2-Methyl-1-hydroxypropyl-ThPP + Enzyme N6-(lipoyl)lysine and Thiamin diphosphate + [Dihydrolipoyllysine-residue (2-methylpropanoyl)transferase] S-(2-methylpropanoyl)dihydrolipoyllysine. 2-Methyl-1-hydroxypropyl-ThPP + Enzyme N6-(lipoyl)lysine <=> [Dihydrolipoyllysine-residue (2-methylpropanoyl)transferase] S-(2-methylpropanoyl)dihydrolipoyllysine + Thiamin diphosphate (R07600, EC 1.2.4.4). Catalysed by 2-oxoisovalerate dehydrogenase E1 component subunit alpha: BCKDHA; 2-oxoisovalerate dehydrogenase E1 component subunit beta: BCKDHB.
* Links Thiamin diphosphate + 4-Methyl-2-oxopentanoate and 3-Methyl-1-hydroxybutyl-ThPP. 4-Methyl-2-oxopentanoate + Thiamin diphosphate <=> 3-Methyl-1-hydroxybutyl-ThPP + CO2 (R07601, EC 1.2.4.4). Catalysed by 2-oxoisovalerate dehydrogenase E1 component subunit alpha: BCKDHA; 2-oxoisovalerate dehydrogenase E1 component subunit beta: BCKDHB.
* Links 3-Methyl-1-hydroxybutyl-ThPP + Enzyme N6-(lipoyl)lysine and Thiamin diphosphate + [Dihydrolipoyllysine-residue (2-methylpropanoyl)transferase] S-(3-methylbutanoyl)dihydrolipoyllysine. 3-Methyl-1-hydroxybutyl-ThPP + Enzyme N6-(lipoyl)lysine <=> [Dihydrolipoyllysine-residue (2-methylpropanoyl)transferase] S-(3-methylbutanoyl)dihydrolipoyllysine + Thiamin diphosphate (R07602, EC 1.2.4.4). Catalysed by 2-oxoisovalerate dehydrogenase E1 component subunit alpha: BCKDHA; 2-oxoisovalerate dehydrogenase E1 component subunit beta: BCKDHB.
* Links Thiamin diphosphate + (S)-3-Methyl-2-oxopentanoic acid and 2-Methyl-1-hydroxybutyl-ThPP. (S)-3-Methyl-2-oxopentanoic acid + Thiamin diphosphate <=> 2-Methyl-1-hydroxybutyl-ThPP + CO2 (R07603, EC 1.2.4.4). Catalysed by 2-oxoisovalerate dehydrogenase E1 component subunit alpha: BCKDHA; 2-oxoisovalerate dehydrogenase E1 component subunit beta: BCKDHB.
* Links 2-Methyl-1-hydroxybutyl-ThPP + Enzyme N6-(lipoyl)lysine and Thiamin diphosphate + [Dihydrolipoyllysine-residue (2-methylpropanoyl)transferase] S-(2-methylbutanoyl)dihydrolipoyllysine. 2-Methyl-1-hydroxybutyl-ThPP + Enzyme N6-(lipoyl)lysine <=> [Dihydrolipoyllysine-residue (2-methylpropanoyl)transferase] S-(2-methylbutanoyl)dihydrolipoyllysine + Thiamin diphosphate (R07604, EC 1.2.4.4). Catalysed by 2-oxoisovalerate dehydrogenase E1 component subunit alpha: BCKDHA; 2-oxoisovalerate dehydrogenase E1 component subunit beta: BCKDHB.
* Thiamin diphosphate + 2-Oxoadipate => 4-Carboxy-1-hydroxybutyryl-ThPP. 2-Oxoadipate + Thiamin diphosphate <=> 4-Carboxy-1-hydroxybutyryl-ThPP + CO2 (R13166, EC 1.2.4.-). Catalysed by 2-oxoadipate dehydrogenase E1 component: DHTKD1 (118091023).
* 4-Carboxy-1-hydroxybutyryl-ThPP + Enzyme N6-(lipoyl)lysine <=> [Dihydrolipoyllysine-residue succinyltransferase] S-glutaryldihydrolipoyllysine + Thiamin diphosphate (R13167, EC 1.2.4.-). Catalysed by 2-oxoadipate dehydrogenase E1 component: DHTKD1.
* [Dihydrolipoyllysine-residue succinyltransferase] S-glutaryldihydrolipoyllysine => Enzyme N6-(dihydrolipoyl)lysine + Glutaryl-CoA. Glutaryl-CoA + Enzyme N6-(dihydrolipoyl)lysine <=> CoA + [Dihydrolipoyllysine-residue succinyltransferase] S-glutaryldihydrolipoyllysine (R02571, EC 2.3.1.61). Catalysed by 2-oxoglutarate dehydrogenase E2 component (dihydrolipoamide succinyltransferase): DLST (118081894).
* [Dihydrolipoyllysine-residue succinyltransferase] S-succinyldihydrolipoyllysine => Succinyl-CoA + Enzyme N6-(dihydrolipoyl)lysine. Succinyl-CoA + Enzyme N6-(dihydrolipoyl)lysine <=> CoA + [Dihydrolipoyllysine-residue succinyltransferase] S-succinyldihydrolipoyllysine (R02570, EC 2.3.1.61). Catalysed by 2-oxoglutarate dehydrogenase E2 component (dihydrolipoamide succinyltransferase): DLST.
* Lipoyl-AMP => Enzyme N6-(lipoyl)lysine. Lipoyl-AMP + Lipoyl-carrier protein E2 <=> Enzyme N6-(lipoyl)lysine + AMP (R12450). Catalysed by lipoyltransferase 1: LIPT1.

Modules complete in this genome
* Glycine cleavage system (M00621)
* Pyruvate oxidation, pyruvate => acetyl-CoA (M00307)
* Lipoic acid biosynthesis, eukaryotes, octanoyl-ACP => dihydrolipoyl-H (M00882)
* Lipoic acid biosynthesis, animals and bacteria, octanoyl-ACP => dihydrolipoyl-H => dihydrolipoyl-E2 (M00883)
